A KEGG organism pathway
Organism: Lactobacillus helveticus CNRZ32 (Prokaryotes > Bacteria > Bacilli > Lactobacillus)
The steps and any description are KEGG's general ones. This genome's genes are matched to them by orthology.

## Reactions
3-Methyl-2-oxobutanoic acid => L-Valine. L-Valine + 2-Oxoglutarate <=> 3-Methyl-2-oxobutanoic acid + L-Glutamate (R01214, EC 2.6.1.42). Catalysed by branched-chain amino acid aminotransferase: lhe_1346.
(S)-3-Methyl-2-oxopentanoic acid => L-Isoleucine. L-Isoleucine + 2-Oxoglutarate <=> (S)-3-Methyl-2-oxopentanoic acid + L-Glutamate (R02199, EC 2.6.1.42). Catalysed by branched-chain amino acid aminotransferase: lhe_1346.
L-Leucine <=> 4-Methyl-2-oxopentanoate. L-Leucine + 2-Oxoglutarate <=> 4-Methyl-2-oxopentanoate + L-Glutamate (R01090, EC 2.6.1.42). Catalysed by branched-chain amino acid aminotransferase: lhe_1346.

Name of this pathway: Valine, leucine and isoleucine biosynthesis - Lactobacillus helveticus CNRZ32
KEGG pathway lhv00290
Class: Metabolism > Amino acid metabolism
